Organism: Homo sapiens

Predicted complexes listed under this subunit:
1. [this subunit], PSCA, CDHR1 [hu.MAP3]

Subunit: LAD1